Vesicle trafficking > post-Golgi trafficking > vesicle tethering > RAB-GTPase activities > C-class RAB GTPase
Helianthus annuus, MapMan bin assignment (PLAZA 5.0)

Identifier: 22.3.4.1.3
Parent bin: Vesicle trafficking > post-Golgi trafficking > vesicle tethering > RAB-GTPase activities

Genes assigned to this bin (6):
HanXRQChr15g0484611 HanXRQChr13g0400711 HanXRQChr07g0186201 HanXRQChr05g0160451 HanXRQChr11g0350631 HanXRQChr08g0218371
